A KEGG organism pathway
Organism: Novosphingobium decolorationis (Prokaryotes > Bacteria > Alphaproteobacteria > Novosphingobium)
Genes are placed on KEGG's reference pathway by orthology. The organism may not use every step.
Only part of this genome's gene assignments is listed here.

[Reactions]
Malonyl-CoA + Acyl-carrier protein => Malonyl-[acyl-carrier protein]. Malonyl-CoA + Acyl-carrier protein <=> CoA + Malonyl-[acyl-carrier protein] (R01626, EC 2.3.1.39). Catalysed by [acyl-carrier-protein] S-malonyltransferase: fabD (HT578_20660).
Apo-[acyl-carrier protein] => Acyl-carrier protein. CoA + Apo-[acyl-carrier protein] <=> Adenosine 3',5'-bisphosphate + Acyl-carrier protein (R01625, EC 2.7.8.7). Catalysed by holo-[acyl-carrier protein] synthase: HT578_11845.

This pathway is Mycolic acid biosynthesis - Novosphingobium decolorationis.
KEGG pathway ndr00074
Class: Metabolism > Lipid metabolism
